Organism: Ananas comosus
Source: MapMan bin assignment (PLAZA 5.0)

Genes assigned to this bin (3):
- Aco005776
- Aco005846
- Aco016275

MapMan bin: Protein homeostasis > proteolysis > cysteine-type peptidase activities > C13-class asparaginyl endopeptidase (Legumain)
Identifier: 19.4.1.3
Parent bin: Protein homeostasis > proteolysis > cysteine-type peptidase activities
